Organism: Phreatobacter aquaticus. Proteins placed by automatic annotation (unreviewed entries).

Sub-pathway: (R)-lactate from methylglyoxal
Step 2 of 2: hydroxyacylglutathione hydrolase (EC 3.1.2.6). Genes: gloB (E8L99_03355, A0A4D7QHI2)
  an S-(2-hydroxyacyl)glutathione + H2O = a 2-hydroxy carboxylate + glutathione + H(+) [RHEA:21864]

Pathway: methylglyoxal degradation (secondary metabolite metabolism) in Phreatobacter aquaticus.
